L-phenylalanine biosynthesis in Pustulibacterium marinum

Class: Amino-acid biosynthesis. Proteins placed by automatic annotation (unreviewed entries).

Sub-pathway: phenylpyruvate from prephenate
Step 1 of 1: prephenate dehydratase (EC 4.2.1.51). Genes: SAMN05216480_105116 (A0A1I7GNC7)
  prephenate + H(+) = 3-phenylpyruvate + CO2 + H2O [RHEA:21648]
